# Exopolysaccharide biosynthesis - Paramicrobacterium chengjingii
KEGG pathway mchn00543
Organism: Paramicrobacterium chengjingii (Prokaryotes > Bacteria > Actinomycetota > Paramicrobacterium)
Projected from a reference pathway through KEGG orthologs, so not all of it need apply to this organism.
Class: Metabolism > Glycan biosynthesis and metabolism

Genes
  HCR76_12490: glycosyltransferase family 4 protein [K03208]
  HCR76_12520: putative colanic acid biosynthesis acetyltransferase [K03818; EC 2.3.1.-]
  HCR76_10255: undecaprenyl/decaprenyl-phosphate alpha-N-acetylglucosaminyl 1-phosphate transferase [K02851; EC 2.7.8.33, 2.7.8.35]
  cysE (HCR76_10290): serine O-acetyltransferase [K00640; EC 2.3.1.30]
